# Cell cycle organisation > organelle division > plastid division > FtsZ prokaryotic-tubulin filaments > component FtsZ1

Organism: Brassica rapa
Source: MapMan bin assignment (PLAZA 5.0)

Genes assigned to this bin (2):
- BraA02t06041Z
- BraA10t43347Z

Identifier: 13.6.1.1.1
Parent bin: Cell cycle organisation > organelle division > plastid division > FtsZ prokaryotic-tubulin filaments
